L-leucine biosynthesis in Tenacibaculum gallaicum

Class: Amino-acid biosynthesis. Proteins placed by automatic annotation (unreviewed entries).

Sub-pathway: L-leucine from 3-methyl-2-oxobutanoate
Step 2 of 4: 3-isopropylmalate dehydratase (EC 4.2.1.33). Genes: leuC (C7448_10311, A0A3E0I0N5), leuD (C7448_10310, A0A3E0I0N7)
  (2R,3S)-3-isopropylmalate = (2S)-2-isopropylmalate [RHEA:32287]
Step 3 of 4: 3-isopropylmalate dehydrogenase (EC 1.1.1.85). Genes: leuB (C7448_1039, A0A3E0I0M6)
  (2R,3S)-3-isopropylmalate + NAD(+) = 4-methyl-2-oxopentanoate + CO2 + NADH [RHEA:32271]
Step 4 of 4: branched-chain-amino-acid transaminase (EC 2.6.1.42). Genes: ilvE (C7448_11143, A0A3E0HFK1)
  L-leucine + 2-oxoglutarate = 4-methyl-2-oxopentanoate + L-glutamate [RHEA:18321]
  L-isoleucine + 2-oxoglutarate = (S)-3-methyl-2-oxopentanoate + L-glutamate [RHEA:24801]
  L-valine + 2-oxoglutarate = 3-methyl-2-oxobutanoate + L-glutamate [RHEA:24813]
Step 4 of 4: branched-chain-amino-acid transaminase (EC 2.6.1.42). Genes: C7448_1022 (A0A3E0I6X3)
  L-isoleucine + 2-oxoglutarate = (S)-3-methyl-2-oxopentanoate + L-glutamate [RHEA:24801]
  L-valine + 2-oxoglutarate = 3-methyl-2-oxobutanoate + L-glutamate [RHEA:24813]
  L-leucine + 2-oxoglutarate = 4-methyl-2-oxopentanoate + L-glutamate [RHEA:18321]
